Pathway: Glutathione metabolism - Streptobacillus moniliformis
KEGG pathway smf00480
Organism: Streptobacillus moniliformis (Prokaryotes > Bacteria > Fusobacteriota > Streptobacillus)
The steps and any description are KEGG's general ones. This genome's genes are matched to them by orthology.
Only part of this genome's gene assignments is listed here.
Class: Metabolism > Metabolism of other amino acids

[Reactions]
* Cys-Gly => Glycine + L-Cysteine. Cys-Gly + H2O <=> L-Cysteine + Glycine (R00899, EC 3.4.11.1, 3.4.13.-). Catalysed by leucyl aminopeptidase: Smon_1500; dipeptidase D: Smon_0516.
* R-S-Cysteinylglycine => S-Substituted L-cysteine + Glycine. R-S-Cysteinylglycine + H2O <=> S-Substituted L-cysteine + Glycine (R04951, EC 3.4.11.1, 3.4.13.-). Catalysed by leucyl aminopeptidase: Smon_1500; dipeptidase D: Smon_0516.
